Organism: Vaccinium macrocarpon
Source: MapMan bin assignment (PLAZA 5.0)

Genes assigned to this bin (5):
vmacro04744 vmacro05104 vmacro05105 vmacro15439 vmacro21266

MapMan bin: External stimuli response > light > UV-A/blue light > cryptochrome-mediated photoperception > cryptochrome photoreceptor (CRY)
Identifier: 26.1.2.1.1
Parent bin: External stimuli response > light > UV-A/blue light > cryptochrome-mediated photoperception
